L-valine biosynthesis in Mycolicibacterium gilvum Spyr1

Class: Amino-acid biosynthesis. Proteins placed by automatic annotation (unreviewed entries).

Sub-pathway: L-valine from pyruvate
Step 1 of 4: acetolactate synthase (EC 2.2.1.6). Genes: Mspyr1_09290 (E6TDP0), Mspyr1_20340 (E6TDP7), Mspyr1_11800 (E6TGY2), Mspyr1_35830 (E6TIC1), Mspyr1_35840 (E6TIC2)
  2 pyruvate + H(+) = (2S)-2-acetolactate + CO2 [RHEA:25249]
Step 2 of 4: ketol-acid reductoisomerase (NADP(+)) (EC 1.1.1.86); ketol-acid reductoisomerase [NAD(P)(+)] (EC 1.1.1.383). Genes: ilvC (Mspyr1_35820, E6TIC0)
  (2R)-2,3-dihydroxy-3-methylbutanoate + NADP(+) = (2S)-2-acetolactate + NADPH + H(+) [RHEA:22068]
  (2R,3R)-2,3-dihydroxy-3-methylpentanoate + NADP(+) = (S)-2-ethyl-2-hydroxy-3-oxobutanoate + NADPH + H(+) [RHEA:13493]
Step 3 of 4: dihydroxy-acid dehydratase (EC 4.2.1.9). Genes: ilvD (Mspyr1_45910, E6TFV6)
  (2R)-2,3-dihydroxy-3-methylbutanoate = 3-methyl-2-oxobutanoate + H2O [RHEA:24809]
  (2R,3R)-2,3-dihydroxy-3-methylpentanoate = (S)-3-methyl-2-oxopentanoate + H2O [RHEA:27694]
Step 3 of 4: dihydroxy-acid dehydratase (EC 4.2.1.9). Genes: ilvD (Mspyr1_02750, E6TKP1)
  (2R,3R)-2,3-dihydroxy-3-methylpentanoate = (S)-3-methyl-2-oxopentanoate + H2O [RHEA:27694]
  (2R)-2,3-dihydroxy-3-methylbutanoate = 3-methyl-2-oxobutanoate + H2O [RHEA:24809]
Step 4 of 4: branched-chain-amino-acid transaminase (EC 2.6.1.42). Genes: Mspyr1_22720 (E6TG64)
  L-isoleucine + 2-oxoglutarate = (S)-3-methyl-2-oxopentanoate + L-glutamate [RHEA:24801]
  L-valine + 2-oxoglutarate = 3-methyl-2-oxobutanoate + L-glutamate [RHEA:24813]
  L-leucine + 2-oxoglutarate = 4-methyl-2-oxopentanoate + L-glutamate [RHEA:18321]
